Tenacibaculum maritimum CCCM 001

Carbohydrate-active enzymes of this genome, by CAZy family (locus or protein name [GenBank protein]).
Taxonomy ID: 107401
Lineage: cellular organisms; Bacteria; Pseudomonadati; FCB group; Bacteroidota/Chlorobiota group; Bacteroidota; Flavobacteriia; Flavobacteriales; Flavobacteriaceae; Tenacibaculum
Glycoside Hydrolases (GH) in 14 proteins; GlycosylTransferases (GT) in 31 proteins; Polysaccharide Lyases (PL) in 1 proteins; Carbohydrate Esterases (CE) in 2 proteins; Carbohydrate-Binding Modules (CBM) in 10 proteins

GH3
  R5N94_03645 [XKW58017.1]
GH5
  R5N94_00425 [XKW57393.1]
GH18+CBM5+CBM73+GH18
  R5N94_01875 [XKW57670.1]
GH23
  R5N94_14025 [XKW57036.1]
GH23+CBM50+CBM50
  R5N94_07995 [XKW55885.1]
GH33+GH33
  R5N94_11225 [XKW56503.1]
GH73+CBM50
  R5N94_05645 [XKW58401.1]
GH99
  R5N94_02535 [XKW57800.1]
GH104
  R5N94_15340 [XKW57271.1]
GH113
  R5N94_10225 [XKW56308.1]
GH114
  R5N94_03665 [XKW58021.1]
  R5N94_13940 [XKW57022.1]
GH166
  R5N94_06650 [XKW58586.1]
GH171
  R5N94_00945 [XKW57493.1]
GT2
  R5N94_09860 [XKW56237.1]
  R5N94_00140 [XKW57337.1]
  R5N94_10200 [XKW56303.1]
  R5N94_09205 [XKW56111.1]
  R5N94_05075 [XKW58290.1]
  R5N94_01860 [XKW57667.1]
  R5N94_10195 [XKW56302.1]
  R5N94_09170 [XKW56104.1]
  R5N94_13875 [XKW57009.1]
  R5N94_00440 [XKW57396.1]
  R5N94_00440 [XKW57396.1]
GT2+GT2
  R5N94_01490 [XKW57596.1]
GT4
  R5N94_03595 [XKW58007.1]
  R5N94_09180 [XKW56106.1]
  R5N94_13085 [XKW56859.1]
  R5N94_05070 [XKW58289.1]
  R5N94_09190 [XKW56108.1]
  R5N94_10030 [XKW56269.1]
  R5N94_03590 [XKW58006.1]
  R5N94_01555 (BshA) [XKW57609.1]
  R5N94_06640 (PelF) [XKW58584.1]
  R5N94_06640 (PelF) [XKW58584.1]
  R5N94_01555 (BshA) [XKW57609.1]
  R5N94_03590 [XKW58006.1]
GT5
  R5N94_07815 (fragment) [XKW55850.1]
GT19
  R5N94_11735 (LpxB) [XKW56602.1]
GT28
  R5N94_06565 (MurG) [XKW58570.1]
  R5N94_06565 (MurG) [XKW58570.1]
GT30
  R5N94_07665 [XKW58775.1]
GT51
  R5N94_00480 (PbpC) [XKW57404.1]
  R5N94_00480 (PbpC) [XKW57404.1]
  R5N94_07975 [XKW55881.1]
  R5N94_07975 [XKW55881.1]
GT119
  R5N94_06305 (RodA) [XKW58528.1]
  R5N94_06570 [XKW58571.1]
  R5N94_06570 [XKW58571.1]
GTnc
  R5N94_00975 [XKW57498.1]
  R5N94_05535 [XKW58381.1]
  R5N94_00420 [XKW57392.1]
PL8
  R5N94_14585 [XKW57136.1]
CE11
  R5N94_01740 [XKW57645.1]
CE14
  R5N94_14390 (Bshb1) [XKW57098.1]
CBM5
  R5N94_00565 [XKW57421.1]
CBM22+CBM22
  R5N94_12065 [XKW56658.1]
CBM32+CBM32
  R5N94_08430 [XKW55968.1]
CBM50
  R5N94_10300 [XKW56323.1]
  R5N94_09745 (LysM) [XKW56214.1]
  R5N94_09745 (LysM) [XKW56214.1]
CBM50+CBM50
  R5N94_01880 [XKW57671.1]